# Folate transport and metabolism - Lynx rufus (bobcat)
KEGG pathway lruf04981
Organism: Lynx rufus (bobcat) (Eukaryotes > Animals > Mammals > Carnivora)
Derived from the reference map by orthology, which does not show that the pathway is active here.
Class: Organismal Systems > Digestive system

Genes
- DHFR (124518565): dihydrofolate reductase isoform X1 [K00287; EC 1.5.1.3]
- MTHFD1 (124512125): methylenetetrahydrofolate dehydrogenase (NADP+) / methenyltetrahydrofolate cyclohydrolase / formyltetrahydrofolate synthetase [K00288; EC 1.5.1.5, 3.5.4.9, 6.3.4.3]
- BHMT (124504614): betaine-homocysteine S-methyltransferase [K00544; EC 2.1.1.5]
- BHMT2 (124504513): homocysteine S-methyltransferase [K00547; EC 2.1.1.10]
- MTR (124518627): 5-methyltetrahydrofolate--homocysteine methyltransferase [K00548; EC 2.1.1.13]
- TYMS (124517594): thymidylate synthase [K00560; EC 2.1.1.45]
- SHMT2 (124502327): serine hydroxymethyltransferase, mitochondrial [K00600; EC 2.1.2.1]
- SHMT1 (124519587): serine hydroxymethyltransferase, cytosolic [K00600; EC 2.1.2.1]
- FPGS (124504579): folylpolyglutamate synthase, mitochondrial isoform X1 [K01930; EC 6.3.2.17]
- MTHFS (124517213): 5-formyltetrahydrofolate cyclo-ligase [K01934; EC 6.3.3.2]
- SLCO1B3 (124502303): solute carrier organic anion transporter family member 1B3-like [K05043]
- ABCC1 (124517880): multidrug resistance-associated protein 1 isoform X1 [K05665; EC 7.6.2.3]
- ABCC2 (124506269): ATP-binding cassette sub-family C member 2-like [K05666]
- ABCC3 (124512807): LOW QUALITY PROTEIN: ATP-binding cassette sub-family C member 3-like [K05667]
- ABCC5 (124525936): ATP-binding cassette, subfamily C (CFTR/MRP), member 5 [K05668]
- ABCC4 (124513256): ATP-binding cassette sub-family C member 4 isoform X1 [K05673]
- ABCG2 (124520264): broad substrate specificity ATP-binding cassette transporter ABCG2 [K05681]
- SLC22A6 (124506334): MFS transporter, OCT family, solute carrier family 22 (organic anion transporter), member 6 [K08203]
- SLC22A8 (124506103): LOW QUALITY PROTEIN: solute carrier family 22 member 8-like [K08205]
- SLCO2B1 (124505924): solute carrier organic anion transporter family, member 2B [K14352]
- 124505601: glutamate carboxypeptidase II (folate hydrolase 1) [K14592; EC 3.4.17.21]
- SLC19A1 (124526221): solute carrier family 19 (folate transporter), member 1 [K14609]
- SLC46A1 (124513030): MFS transporter, PCFT/HCP family, solute carrier family 46 (folate transporter), member 1 [K14613]
- MTHFR (124514789): methylenetetrahydrofolate reductase (NADPH) [K25004; EC 1.5.1.53]
